# Protein processing in endoplasmic reticulum - Saccharomonospora xinjiangensis
KEGG pathway sacc04141
Organism: Saccharomonospora xinjiangensis (Prokaryotes > Bacteria > Actinomycetota > Saccharomonospora)
Genes are placed on KEGG's reference pathway by orthology. The organism may not use every step.
Class: Genetic Information Processing > Folding, sorting and degradation

The endoplasmic reticulum (ER) is a subcellular organelle where proteins are folded with the help of lumenal chaperones. Newly synthesized peptides enter the ER via the sec61 pore and are glycosylated. Correctly folded proteins are packaged into transport vesicles that shuttle them to the Golgi complex. Misfolded proteins are retained within the ER lumen in complex with molecular chaperones. Proteins that are terminally misfolded bind to BiP and are directed toward degradation through the proteasome in a process called ER-associated degradation (ERAD). Accumulation of misfolded proteins in the ER causes ER stress and activates a signaling pathway called the unfolded protein response (UPR). In certain severe situations, however, the protective mechanisms activated by the UPR are not sufficient to restore normal ER function and cells die by apoptosis.

[Genes]
htpG (EYD13_10265): Chaperone protein HtpG [K04079]
hspX (EYD13_12800): Alpha-crystallin [K13993]
